# Carubv10027995m.g targets

Organism: Capsella rubella
Source: PlantRegMap
Method: promoter scan with the factor's binding motif, no further support

Genes with the motif in their promoter (350):
Carubv10000048m.g, Carubv10000261m.g, Carubv10000545m.g, Carubv10000636m.g, Carubv10000697m.g, Carubv10000716m.g, Carubv10000732m.g, Carubv10000895m.g, Carubv10001007m.g, Carubv10001030m.g, Carubv10001126m.g, Carubv10001144m.g, Carubv10001145m.g, Carubv10001204m.g, Carubv10001212m.g, Carubv10001279m.g, Carubv10001361m.g, Carubv10001433m.g, Carubv10001473m.g, Carubv10001492m.g, Carubv10001627m.g, Carubv10001725m.g, Carubv10001910m.g, Carubv10001964m.g, Carubv10001993m.g,
Carubv10002008m.g, Carubv10002076m.g, Carubv10002116m.g, Carubv10002135m.g, Carubv10002147m.g, Carubv10002346m.g, Carubv10002571m.g, Carubv10002575m.g, Carubv10002847m.g, Carubv10002868m.g, Carubv10002971m.g, Carubv10003112m.g, Carubv10003238m.g, Carubv10003264m.g, Carubv10003507m.g, Carubv10003567m.g, Carubv10003669m.g, Carubv10003832m.g, Carubv10003858m.g, Carubv10003880m.g, Carubv10003959m.g, Carubv10004015m.g, Carubv10004308m.g, Carubv10004370m.g, Carubv10004375m.g,
Carubv10004515m.g, Carubv10004552m.g, Carubv10004557m.g, Carubv10004589m.g, Carubv10004655m.g, Carubv10004669m.g, Carubv10004702m.g, Carubv10004905m.g, Carubv10004945m.g, Carubv10004960m.g, Carubv10004995m.g, Carubv10005003m.g, Carubv10005164m.g, Carubv10005181m.g, Carubv10005260m.g, Carubv10005310m.g, Carubv10005334m.g, Carubv10005355m.g, Carubv10005399m.g, Carubv10005461m.g, Carubv10005499m.g, Carubv10005555m.g, Carubv10005591m.g, Carubv10005592m.g, Carubv10005674m.g,
Carubv10005768m.g, Carubv10005855m.g, Carubv10005861m.g, Carubv10005869m.g, Carubv10005952m.g, Carubv10005971m.g, Carubv10005986m.g, Carubv10006077m.g, Carubv10006167m.g, Carubv10006193m.g, Carubv10006351m.g, Carubv10006390m.g, Carubv10006499m.g, Carubv10006549m.g, Carubv10006674m.g, Carubv10006885m.g, Carubv10006960m.g, Carubv10006970m.g, Carubv10007158m.g, Carubv10007318m.g, Carubv10007332m.g, Carubv10007410m.g, Carubv10007445m.g, Carubv10007492m.g, Carubv10007604m.g,
Carubv10007638m.g, Carubv10007683m.g, Carubv10007696m.g, Carubv10007697m.g, Carubv10007772m.g, Carubv10007784m.g, Carubv10007810m.g, Carubv10007965m.g, Carubv10008094m.g, Carubv10008265m.g, Carubv10008467m.g, Carubv10008567m.g, Carubv10008627m.g, Carubv10008798m.g, Carubv10008822m.g, Carubv10008863m.g, Carubv10008915m.g, Carubv10008993m.g, Carubv10009002m.g, Carubv10009011m.g, Carubv10009012m.g, Carubv10009023m.g, Carubv10009058m.g, Carubv10009139m.g, Carubv10009348m.g,
Carubv10009487m.g, Carubv10009495m.g, Carubv10009574m.g, Carubv10009680m.g, Carubv10009854m.g, Carubv10009897m.g, Carubv10009905m.g, Carubv10010085m.g, Carubv10010091m.g, Carubv10010119m.g, Carubv10010164m.g, Carubv10010314m.g, Carubv10010319m.g, Carubv10010376m.g, Carubv10010406m.g, Carubv10010407m.g, Carubv10010540m.g, Carubv10010628m.g, Carubv10010647m.g, Carubv10010859m.g, Carubv10010963m.g, Carubv10010987m.g, Carubv10011245m.g, Carubv10011316m.g, Carubv10011444m.g,
Carubv10011563m.g, Carubv10011937m.g, Carubv10011979m.g, Carubv10012072m.g, Carubv10012457m.g, Carubv10012461m.g, Carubv10012617m.g, Carubv10012727m.g, Carubv10012789m.g, Carubv10012844m.g, Carubv10012880m.g, Carubv10013111m.g, Carubv10013178m.g, Carubv10013194m.g, Carubv10013346m.g, Carubv10013372m.g, Carubv10013483m.g, Carubv10013499m.g, Carubv10013565m.g, Carubv10013573m.g, Carubv10013611m.g, Carubv10013616m.g, Carubv10013642m.g, Carubv10013725m.g, Carubv10013727m.g,
Carubv10013765m.g, Carubv10013847m.g, Carubv10013851m.g, Carubv10013933m.g, Carubv10013956m.g, Carubv10014126m.g, Carubv10014139m.g, Carubv10014345m.g, Carubv10014382m.g, Carubv10014400m.g, Carubv10014638m.g, Carubv10014903m.g, Carubv10014930m.g, Carubv10015018m.g, Carubv10015459m.g, Carubv10015478m.g, Carubv10015520m.g, Carubv10015555m.g, Carubv10015563m.g, Carubv10015621m.g, Carubv10015747m.g, Carubv10015795m.g, Carubv10015829m.g, Carubv10016165m.g, Carubv10016280m.g,
Carubv10016281m.g, Carubv10016608m.g, Carubv10016670m.g, Carubv10016796m.g, Carubv10016826m.g, Carubv10016955m.g, Carubv10016982m.g, Carubv10017027m.g, Carubv10017101m.g, Carubv10017129m.g, Carubv10017157m.g, Carubv10017336m.g, Carubv10017401m.g, Carubv10017618m.g, Carubv10017622m.g, Carubv10017634m.g, Carubv10017719m.g, Carubv10017746m.g, Carubv10017775m.g, Carubv10017959m.g, Carubv10018184m.g, Carubv10018284m.g, Carubv10018384m.g, Carubv10018485m.g, Carubv10018500m.g,
Carubv10018690m.g, Carubv10018777m.g, Carubv10018784m.g, Carubv10019052m.g, Carubv10019110m.g, Carubv10019123m.g, Carubv10019464m.g, Carubv10019645m.g, Carubv10019884m.g, Carubv10019971m.g, Carubv10020013m.g, Carubv10020048m.g, Carubv10020098m.g, Carubv10020236m.g, Carubv10020278m.g, Carubv10020293m.g, Carubv10020307m.g, Carubv10020310m.g, Carubv10020455m.g, Carubv10020496m.g, Carubv10020512m.g, Carubv10020567m.g, Carubv10020707m.g, Carubv10020748m.g, Carubv10020756m.g,
Carubv10020787m.g, Carubv10020812m.g, Carubv10020899m.g, Carubv10020925m.g, Carubv10020942m.g, Carubv10020968m.g, Carubv10020990m.g, Carubv10021007m.g, Carubv10021019m.g, Carubv10021075m.g, Carubv10021112m.g, Carubv10021177m.g, Carubv10021575m.g, Carubv10021869m.g, Carubv10021998m.g, Carubv10022124m.g, Carubv10022126m.g, Carubv10022154m.g, Carubv10022184m.g, Carubv10022257m.g, Carubv10022324m.g, Carubv10022345m.g, Carubv10022393m.g, Carubv10022439m.g, Carubv10022442m.g,
Carubv10022457m.g, Carubv10022463m.g, Carubv10022499m.g, Carubv10022511m.g, Carubv10022674m.g, Carubv10022778m.g, Carubv10022823m.g, Carubv10022926m.g, Carubv10022987m.g, Carubv10022998m.g, Carubv10023039m.g, Carubv10023057m.g, Carubv10023160m.g, Carubv10023212m.g, Carubv10023442m.g, Carubv10023622m.g, Carubv10023648m.g, Carubv10023820m.g, Carubv10023891m.g, Carubv10024128m.g, Carubv10024149m.g, Carubv10024215m.g, Carubv10024268m.g, Carubv10024343m.g, Carubv10024371m.g,
Carubv10024376m.g, Carubv10024511m.g, Carubv10024613m.g, Carubv10024617m.g, Carubv10024652m.g, Carubv10024702m.g, Carubv10024719m.g, Carubv10024730m.g, Carubv10024769m.g, Carubv10024797m.g, Carubv10025006m.g, Carubv10025213m.g, Carubv10025217m.g, Carubv10025257m.g, Carubv10025318m.g, Carubv10025381m.g, Carubv10025474m.g, Carubv10025549m.g, Carubv10025806m.g, Carubv10025874m.g, Carubv10026023m.g, Carubv10026035m.g, Carubv10026062m.g, Carubv10026070m.g, Carubv10026245m.g,
Carubv10026334m.g, Carubv10026365m.g, Carubv10026403m.g, Carubv10026414m.g, Carubv10026416m.g, Carubv10026421m.g, Carubv10026435m.g, Carubv10026451m.g, Carubv10026482m.g, Carubv10026624m.g, Carubv10026844m.g, Carubv10026951m.g, Carubv10026956m.g, Carubv10026957m.g, Carubv10027046m.g, Carubv10027070m.g, Carubv10027124m.g, Carubv10027330m.g, Carubv10027751m.g, Carubv10028047m.g, Carubv10028320m.g, Carubv10028363m.g, Carubv10028393m.g, Carubv10028464m.g, Carubv10028624m.g
